Glycerol degradation via glycerol kinase pathway in Clostridium oryzae

Class: Polyol metabolism. Proteins placed by automatic annotation (unreviewed entries).

Sub-pathway: sn-glycerol 3-phosphate from glycerol
Step 1 of 1: glycerol kinase (EC 2.7.1.30). Genes: glpK (CLORY_33870, A0A1V4IGW6)
  glycerol + ATP = sn-glycerol 3-phosphate + ADP + H(+) [RHEA:21644]
